fatty acid elongation -- saturated

Organism: Corchorus capsularis
Source: CcapsularisCyc enzyme list, placed on PMN pathways by enzyme name (computationally predicted pathway/genome database)

Reactions in order:
1. a 2,3,4-saturated fatty acyl-[acp] + a malonyl-[acp] + H+ => a 3-oxoacyl-[acyl-carrier protein] + CO2 + a soluble [acyl-carrier protein] (EC 2.3.1.179, 2.3.1.41; 3-OXOACYL-ACP-SYNTH-RXN)
   no enzyme is linked to this step in the database
2. a 3-oxoacyl-[acyl-carrier protein] + NADPH + H+ => a (3R)-3-hydroxyacyl-[acyl-carrier protein] + NADP+ (EC 1.1.1.100; 3-OXOACYL-ACP-REDUCT-RXN)
   enzyme: 3-oxoacyl-[ACP] reductase, encoded by CCACVL1_24171, CCACVL1_27706, CCACVL1_09631
3. a (3R)-3-hydroxyacyl-[acyl-carrier protein] => a trans-2-enoyl-[acyl-carrier protein] + H2O (EC 4.2.1.59; 3-HYDROXYDECANOYL-ACP-DEHYDR-RXN)
   enzyme: 3-hydroxyacyl-[acp] dehydratase, encoded by CCACVL1_26813, CCACVL1_26814
4. a trans-2-enoyl-[acyl-carrier protein] + NADH + H+ => a 2,3,4-saturated fatty acyl-[acp] + NAD+ (EC 1.3.1.9; ENOYL-ACP-REDUCT-NADH-RXN)
   enzyme: 2,3,4-saturated fatty acyl-[acp]:NAD+ oxidoreductase, encoded by CCACVL1_22512, CCACVL1_02722, CCACVL1_06096, CCACVL1_06097
5. NADPH + a trans-2-enoyl-[acyl-carrier protein] + H+ => a 2,3,4-saturated fatty acyl-[acp] + NADP+ (EC 1.3.1.10, 1.3.1.104, 1.3.1.39; ENOYL-ACP-REDUCT-NADPH-RXN)
   enzyme: 2,3,4-saturated fatty acyl-[acp] dehydrogenase, encoded by CCACVL1_20441
   follows step 3

Genes (10): CCACVL1_24171, CCACVL1_27706, CCACVL1_09631, CCACVL1_26813, CCACVL1_26814, CCACVL1_22512, CCACVL1_02722, CCACVL1_06096, CCACVL1_06097, CCACVL1_20441

Identifier: FASYN-ELONG-PWY
Pathway class: Fatty Acid Biosynthesis
Linked pathways: an acetoacetyl-[acp] -> fatty acid biosynthesis initiation I
Evidence in the reference record: experimental

Summary (from the reference record of this pathway):
The existence of this pathway in Arabidopsis is supported by literature evidence. The computational assignments of enzymes and genes to the pathway remain to be validated. Condensing enzymes, KAS I and KAS II are responsible for the elongation steps from C4 to C16, and from C16 to C18, respectively.
